A KEGG organism pathway
Organism: Diaphorobacter aerolatus (Prokaryotes > Bacteria > Betaproteobacteria > Diaphorobacter)
Genes are placed on KEGG's reference pathway by orthology. The organism may not use every step.

Reactions
* O-1-Alk-1-enyl-2-acyl-sn-glycero-3-phosphoethanolamine => 1-(1-Alkenyl)-sn-glycero-3-phosphoethanolamine. O-1-Alk-1-enyl-2-acyl-sn-glycero-3-phosphoethanolamine + H2O <=> 1-(1-Alkenyl)-sn-glycero-3-phosphoethanolamine + Carboxylate (R07379, EC 3.1.1.4). Catalysed by phospholipase A1/A2: H9K75_15720.
* 1-Radyl-2-acyl-sn-glycero-3-phosphocholine => 1-Organyl-2-lyso-sn-glycero-3-phosphocholine. 1-Radyl-2-acyl-sn-glycero-3-phosphocholine + H2O <=> 1-Organyl-2-lyso-sn-glycero-3-phosphocholine + Carboxylate (R07387, EC 3.1.1.4). Catalysed by phospholipase A1/A2: H9K75_15720.

Name of this pathway: Ether lipid metabolism - Diaphorobacter aerolatus
KEGG pathway daer00565
Class: Metabolism > Lipid metabolism
